A KEGG organism pathway
Organism: Dipodomys ordii (Ord's kangaroo rat) (Eukaryotes > Animals > Mammals > Rodents)
Genes are placed on KEGG's reference pathway by orthology. The organism may not use every step.

Reaction sequence 1:
(1) Dolichyl phosphate => N-Acetyl-D-glucosaminyldiphosphodolichol. UDP-N-acetyl-alpha-D-glucosamine + Dolichyl phosphate <=> UMP + N-Acetyl-D-glucosaminyldiphosphodolichol (R05969, EC 2.7.8.15). Catalysed by UDP-N-acetylglucosamine--dolichyl-phosphate N-acetylglucosaminephosphotransferase: Dpagt1 (105980865).
(2) N-Acetyl-D-glucosaminyldiphosphodolichol => N,N'-Chitobiosyldiphosphodolichol. UDP-N-acetyl-D-glucosamine + N-Acetyl-D-glucosaminyldiphosphodolichol <=> UDP + N,N'-Chitobiosyldiphosphodolichol (R05970, EC 2.4.1.141). Catalysed by beta-1,4-N-acetylglucosaminyltransferase: Alg13 (105992788), 106000554; beta-1,4-N-acetylglucosaminyltransferase: Alg14 (105987100).
(3) N,N'-Chitobiosyldiphosphodolichol => (GlcNAc)2 (Man)1 (PP-Dol)1. GDP-D-mannose + N,N'-Chitobiosyldiphosphodolichol <=> GDP + G00003 (R05972, EC 2.4.1.142). Catalysed by beta-1,4-mannosyltransferase: Alg1 (105982207).
(4) (GlcNAc)2 (Man)1 (PP-Dol)1 => (GlcNAc)2 (Man)2 (PP-Dol)1. GDP-D-mannose + G00003 <=> GDP + G00004 (R05973, EC 2.4.1.132). Catalysed by alpha-1,3/alpha-1,6-mannosyltransferase: Alg2 (105990835).
(5) (GlcNAc)2 (Man)2 (PP-Dol)1 => (GlcNAc)2 (Man)3 (PP-Dol)1. GDP-D-mannose + G00004 <=> GDP + G00005 (R06238, EC 2.4.1.257). Catalysed by alpha-1,3/alpha-1,6-mannosyltransferase: Alg2.
(6) (GlcNAc)2 (Man)3 (PP-Dol)1 => (GlcNAc)2 (Man)4 (PP-Dol)1. G00005 + GDP-D-mannose <=> G10526 + GDP (R06127, EC 2.4.1.131). Catalysed by alpha-1,2-mannosyltransferase: Alg11 (105999747).
(7) (GlcNAc)2 (Man)4 (PP-Dol)1 => (GlcNAc)2 (Man)5 (PP-Dol)1. G10526 + GDP-D-mannose <=> G00006 + GDP (R06128, EC 2.4.1.131). Catalysed by alpha-1,2-mannosyltransferase: Alg11.
(8) (GlcNAc)2 (Man)5 (PP-Dol)1 => (GlcNAc)2 (Man)6 (PP-Dol)1. Dolichyl phosphate D-mannose + G00006 <=> Dolichyl phosphate + G10595 (R06258, EC 2.4.1.258). Catalysed by alpha-1,3-mannosyltransferase: Alg3 (105998373).
(9) (GlcNAc)2 (Man)6 (PP-Dol)1 => (GlcNAc)2 (Man)7 (PP-Dol)1. Dolichyl phosphate D-mannose + G10595 <=> Dolichyl phosphate + G10596 (R06259, EC 2.4.1.259). Catalysed by alpha-1,2-mannosyltransferase: Alg9 (105980766).
(10) (GlcNAc)2 (Man)7 (PP-Dol)1 => (GlcNAc)2 (Man)8 (PP-Dol)1. Dolichyl phosphate D-mannose + G10596 <=> Dolichyl phosphate + G10597 (R06260, EC 2.4.1.260). Catalysed by alpha-1,6-mannosyltransferase: Alg12 (105992753).
(11) (GlcNAc)2 (Man)8 (PP-Dol)1 => (GlcNAc)2 (Man)9 (PP-Dol)1. Dolichyl phosphate D-mannose + G10597 <=> Dolichyl phosphate + G00007 (R06261, EC 2.4.1.261). Catalysed by alpha-1,2-mannosyltransferase: Alg9.
(12) From the substrate of step 1: Dolichyl phosphate => Dolichyl beta-D-glucosyl phosphate. UDP-glucose + Dolichyl phosphate <=> UDP + Dolichyl beta-D-glucosyl phosphate (R01005, EC 2.4.1.117). Catalysed by dolichyl-phosphate beta-glucosyltransferase: Alg5 (105997155).
(13) Dolichyl beta-D-glucosyl phosphate + (GlcNAc)2 (Man)9 (PP-Dol)1 => (Glc)1 (GlcNAc)2 (Man)9 (PP-Dol)1. Dolichyl D-glucosyl phosphate + G00007 <=> Dolichyl phosphate + G10598 (R06262, EC 2.4.1.267). Catalysed by alpha-1,3-glucosyltransferase: Alg6 (105988877).
(14) (Glc)1 (GlcNAc)2 (Man)9 (PP-Dol)1 => (Glc)2 (GlcNAc)2 (Man)9 (PP-Dol)1. Dolichyl D-glucosyl phosphate + G10598 <=> Dolichyl phosphate + G10599 (R06263, EC 2.4.1.265). Catalysed by alpha-1,3-glucosyltransferase: Alg8 (105984104).
(15) (Glc)2 (GlcNAc)2 (Man)9 (PP-Dol)1 => (Glc)3 (GlcNAc)2 (Man)9 (PP-Dol)1. Dolichyl D-glucosyl phosphate + G10599 <=> Dolichyl phosphate + G00008 (R06264, EC 2.4.1.256). Catalysed by alpha-1,2-glucosyltransferase: 105998696.

Reaction sequence 2:
(1) (GlcNAc)3 (Man)5 (Asn)1 => (GlcNAc)3 (Man)3 (Asn)1. G00013 + 2 H2O <=> G00014 + 2 alpha-D-Mannose (R05984, EC 3.2.1.114). Catalysed by alpha-mannosidase II: Man2a2 (105982460), Man2a1 (105988705).
(2) (GlcNAc)3 (Man)3 (Asn)1 => (GlcNAc)4 (Man)3 (Asn)1. UDP-N-acetyl-D-glucosamine + G00014 <=> UDP + G00015 (R05985, EC 2.4.1.143). Catalysed by alpha-1,6-mannosyl-glycoprotein beta-1,2-N-acetylglucosaminyltransferase: Mgat2 (105982659).
(3) (GlcNAc)4 (Man)3 (Asn)1 => (GlcNAc)5 (Man)3 (Asn)1. UDP-N-acetyl-D-glucosamine + G00015 <=> UDP + G00019 (R05986, EC 2.4.1.144). Catalysed by beta-1,4-mannosyl-glycoprotein beta-1,4-N-acetylglucosaminyltransferase: Mgat3 (105991988).
(4) From the product of step 2: (GlcNAc)4 (Man)3 (Asn)1 => (GlcNAc)5 (Man)3 (Asn)1. UDP-N-acetyl-D-glucosamine + G00015 <=> UDP + G00020 (R05987, EC 2.4.1.145). Catalysed by alpha-1,3-mannosylglycoprotein beta-1,4-N-acetylglucosaminyltransferase A/B: Mgat4a (105988268), Mgat4d (105995678), Mgat4b (105996705).
(5) (GlcNAc)5 (Man)3 (Asn)1 => (GlcNAc)6 (Man)3 (Asn)1. UDP-N-acetyl-D-glucosamine + G00020 <=> UDP + G00021 (R05991, EC 2.4.1.155). Catalysed by alpha-1,3(6)-mannosylglycoprotein beta-1,6-N-acetyl-glucosaminyltransferase: Mgat5 (105996638); mannosyl alpha-1,6-glycoprotein beta-1,6-N-acetyl-glucosaminyltransferase, isozyme B: Mgat5b (106003038).
(6) (GlcNAc)6 (Man)3 (Asn)1 => (GlcNAc)7 (Man)3 (Asn)1. UDP-N-acetyl-D-glucosamine + G00021 <=> UDP + G00022 (R05992, EC 2.4.1.201). Catalysed by alpha-1,3-mannosylglycoprotein beta-1,4-N-acetylglucosaminyltransferase C: Mgat4c (105986819).
(7) From the product of step 2: (GlcNAc)4 (Man)3 (Asn)1 => Core fucose. GDP-L-fucose + G00015 <=> GDP + Core fucose (R05988, EC 2.4.1.68). Catalysed by glycoprotein 6-alpha-L-fucosyltransferase: Fut8 (105986028).
(8) Core fucose => (Gal)2 (GlcNAc)4 (LFuc)1 (Man)3 (Asn)1. 2 UDP-D-galactose + Core fucose <=> 2 UDP + G00017 (R05989, EC 2.4.1.38). Catalysed by beta-1,4-galactosyltransferase 1: B4galt1 (105993397); beta-1,4-galactosyltransferase 2: 105986045, B4galt2 (105986128); beta-1,4-galactosyltransferase 3: B4galt3 (105996393).
(9) (Gal)2 (GlcNAc)4 (LFuc)1 (Man)3 (Asn)1 => DS 3. 2 CMP-N-acetylneuraminate + G00017 <=> 2 CMP + DS 3 (R05990, EC 2.4.3.1). Catalysed by beta-galactoside alpha-2,6-sialyltransferase (sialyltransferase 1): St6gal1 (105999709).

Reaction sequence 3:
(1) (Glc)3 (GlcNAc)2 (Man)9 (Asn)1 => (Glc)2 (GlcNAc)2 (Man)9 (Asn)1. H2O + G00009 <=> beta-D-Glucose + G00171 (R05979, EC 3.2.1.106). Catalysed by mannosyl-oligosaccharide glucosidase: Mogs (105999585).
(2) (Glc)2 (GlcNAc)2 (Man)9 (Asn)1 => (Glc)1 (GlcNAc)2 (Man)9 (Asn)1. H2O + G00171 <=> D-Glucose + G00010 (R05980, EC 3.2.1.207). Catalysed by mannosyl-oligosaccharide alpha-1,3-glucosidase: Ganab (105995520).
(3) (Glc)1 (GlcNAc)2 (Man)9 (Asn)1 => (GlcNAc)2 (Man)9 (Asn)1. H2O + G00010 <=> D-Glucose + G00011 (R05981, EC 3.2.1.207). Catalysed by mannosyl-oligosaccharide alpha-1,3-glucosidase: Ganab.
(4) (GlcNAc)2 (Man)9 (Asn)1 => (GlcNAc)2 (Man)8 (Asn)1. H2O + G00011 <=> D-Mannose + G10694 (R06722, EC 3.2.1.209). Catalysed by endoplasmic reticulum Man9GlcNAc2 1,2-alpha-mannosidase: Man1b1 (105995572).
(5) (GlcNAc)2 (Man)8 (Asn)1 => (GlcNAc)2 (Man)5 (Asn)1. G10694 + 3 H2O <=> G00012 + 3 D-Mannose (R12479, EC 3.2.1.113). Catalysed by mannosyl-oligosaccharide alpha-1,2-mannosidase: Man1a2 (105991939), Man1a1 (105998133), Man1c1 (106000464).

Further reactions:
- (Glc)3 (GlcNAc)2 (Man)9 (PP-Dol)1 + Protein asparagine => Dolichyl diphosphate + (Glc)3 (GlcNAc)2 (Man)9 (Asn)1. Protein asparagine + G00008 <=> Dolichyl diphosphate + G00009 (R05976, EC 2.4.99.18). Catalysed by dolichyl-diphosphooligosaccharide---protein glycosyltransferase subunit 4: Ost4 (105983739), 105984398; dolichyl-diphosphooligosaccharide---protein glycosyltransferase: Stt3a (105980832), Stt3b (105994859); dolichyl-diphosphooligosaccharide---protein glycosyltransferase subunit 1 (ribophorin I): Rpn1 (105997783); dolichyl-diphosphooligosaccharide---protein glycosyltransferase subunit 2 (ribophorin II): Rpn2 (105981508); dolichyl-diphosphooligosaccharide---protein glycosyltransferase subunit DAD1/OST2: Dad1 (105992474); dolichyl-diphosphooligosaccharide---protein glycosyltransferase subunit DDOST/WBP1: Ddost (105999199); dolichyl-diphosphooligosaccharide---protein glycosyltransferase subunit MAGT1/TUSC3: Tusc3 (105991431), Magt1 (105995209); oligosaccharyltransferase complex subunit OSTC: Ostc (105991223); transmembrane protein 258: 105980239, Tmem258 (105995416); dolichyl-diphosphooligosaccharide--protein glycosyltransferase subunit KCP2: Krtcap2 (105984787).
- Dolichol => Dolichyl phosphate. CTP + Dolichol <=> CDP + Dolichyl phosphate (R01018, EC 2.7.1.108). Catalysed by dolichol kinase: Dolk (105989346).
- GDP-mannose + Dolichyl phosphate => Dolichyl phosphate D-mannose. GDP-mannose + Dolichyl phosphate <=> GDP + Dolichyl phosphate D-mannose (R01009, EC 2.4.1.83). Catalysed by dolichol-phosphate mannosyltransferase: Dpm1 (105991634); dolichol phosphate-mannose biosynthesis regulatory protein: Dpm2 (105989343); dolichol-phosphate mannosyltransferase subunit 3: Dpm3 (105984824).
- Dolichyl diphosphate => Dolichyl phosphate. Dolichyl diphosphate + H2O <=> Dolichyl phosphate + Orthophosphate (R01004, EC 3.6.1.43). Catalysed by dolichyldiphosphatase: Dolpp1 (105989344).
- Polyprenol => Dolichol. Dolichol + NADP+ <=> Polyprenol + NADPH + H+ (R12299, EC 1.3.1.94). Catalysed by 3-oxo-5-alpha-steroid 4-dehydrogenase 3 / polyprenol reductase: Srd5a3 (105980241).
- Polyprenol => ditrans,polycis-Polyprenal. Polyprenol + NAD+ <=> ditrans,polycis-Polyprenal + NADH + H+ (R13402, EC 1.1.1.441). Catalysed by polyprenol dehydrogenase [NAD(P)H]: Dhrsx (106000185).
- ditrans,polycis-Polyprenal => Dolichal. Dolichal + NADP+ <=> ditrans,polycis-Polyprenal + NADPH + H+ (R13444, EC 1.3.1.94). Catalysed by 3-oxo-5-alpha-steroid 4-dehydrogenase 3 / polyprenol reductase: Srd5a3.
- Dolichal => Dolichol. Dolichol + NADP+ <=> Dolichal + NADPH + H+ (R13403, EC 1.1.1.441). Catalysed by polyprenol dehydrogenase [NAD(P)H]: Dhrsx.

Interactions and regulation (reference wiring, genes placed by orthology):
- Man1b1 is linked to Man1a2/Man1a1/Man1c1 (relation type not given).

Other genes on the map:
- St6gal2 (105999623): beta-galactoside alpha-2,6-sialyltransferase 2 [K00779; EC 2.4.3.1]

Name of this pathway: N-Glycan biosynthesis - Dipodomys ordii (Ord's kangaroo rat)
KEGG pathway dord00510
Class: Metabolism > Glycan biosynthesis and metabolism

N-glycans or asparagine-linked glycans are major constituents of glycoproteins in eukaryotes. N-glycans are covalently attached to asparagine with the consensus sequence of Asn-X-Ser/Thr by an N-glycosidic bond, GlcNAc b1- Asn. Biosynthesis of N-glycans begins on the cytoplasmic face of the ER membrane with the transferase reaction of UDP-GlcNAc and the lipid-like precursor P-Dol (dolichol phosphate) to generate GlcNAc a1- PP-Dol. After sequential addition of monosaccharides by ALG glycosyltransferases, the N-glycan precursor is attached by the OST (oligosaccharyltransferase) complex to the polypeptide chain that is being synthesized and translocated through the ER membrane. The protein-bound N-glycan precursor is subsequently trimmed, extended, and modified in the ER and Golgi by a complex series of reactions catalyzed by membrane-bound glycosidases and glycosyltransferases. N-glycans thus synthesized are classified into three types: high-mannose type, complex type, and hybrid type. Defects in N-glycan biosynthesis lead to a variety of human diseases known as congenital disorders of glycosylation.

Modules complete in this genome:
- N-glycan precursor biosynthesis (M00055)
- N-glycosylation by oligosaccharyltransferase (M00072)
- N-glycan precursor trimming (M00073)
- N-glycan biosynthesis, complex type (M00075)
